L-kynurenine degradation in Aequorivita antarctica

Class: Amino-acid degradation. Proteins placed by automatic annotation (unreviewed entries).

Sub-pathway: L-alanine and anthranilate from L-kynurenine
Step 1 of 1: kynureninase (EC 3.7.1.3). Genes: kynU (ESU54_08585, A0A5C6YZJ9)
  L-kynurenine + H2O = anthranilate + L-alanine + H(+) [RHEA:16813]
  3-hydroxy-L-kynurenine + H2O = 3-hydroxyanthranilate + L-alanine + H(+) [RHEA:25143]
